A KEGG organism pathway
Organism: Nitrosococcus wardiae (Prokaryotes > Bacteria > other Gammaproteobacteria > Nitrosococcus)
Derived from the reference map by orthology, which does not show that the pathway is active here.

Reactions
L-4-Hydroxyphenylglycine + L-Arginine + L-Serine => Nocardicin G. 5 ATP + 3 L-4-Hydroxyphenylglycine + L-Arginine + L-Serine + H2O <=> 5 AMP + 5 Diphosphate + Nocardicin G + L-4-Hydroxyphenylglycyl-L-arginine (R10880). Catalysed by MbtH protein: E3U44_12365.
L-Aspartate => 4-Phospho-L-aspartate. ATP + L-Aspartate <=> ADP + 4-Phospho-L-aspartate (R00480, EC 2.7.2.4). Catalysed by aspartate kinase: E3U44_13825, E3U44_17580.
Sulfate => Adenylyl sulfate. ATP + Sulfate <=> Diphosphate + Adenylyl sulfate (R00529, EC 2.7.7.4). Catalysed by sulfate adenylyltransferase subunit 1: cysN (E3U44_09345); sulfate adenylyltransferase subunit 2: cysD (E3U44_09340).
Pyruvate + L-Aspartate 4-semialdehyde => (2S,4S)-4-Hydroxy-2,3,4,5-tetrahydrodipicolinate. L-Aspartate 4-semialdehyde + Pyruvate <=> (2S,4S)-4-Hydroxy-2,3,4,5-tetrahydrodipicolinate + H2O (R10147, EC 4.3.3.7). Catalysed by 4-hydroxy-tetrahydrodipicolinate synthase: E3U44_01030.
(2S,4S)-4-Hydroxy-2,3,4,5-tetrahydrodipicolinate => 2,3,4,5-Tetrahydrodipicolinate. 2,3,4,5-Tetrahydrodipicolinate + NAD+ + H2O <=> (2S,4S)-4-Hydroxy-2,3,4,5-tetrahydrodipicolinate + NADH + H+ (R04198, EC 1.17.1.8). Catalysed by 4-hydroxy-tetrahydrodipicolinate reductase: dapB (E3U44_06955).
(2S,4S)-4-Hydroxy-2,3,4,5-tetrahydrodipicolinate => 2,3,4,5-Tetrahydrodipicolinate. 2,3,4,5-Tetrahydrodipicolinate + NADP+ + H2O <=> (2S,4S)-4-Hydroxy-2,3,4,5-tetrahydrodipicolinate + NADPH + H+ (R04199, EC 1.17.1.8). Catalysed by 4-hydroxy-tetrahydrodipicolinate reductase: dapB.

Other genes on the map
E3U44_13880: aspartate-semialdehyde dehydrogenase [K00133; EC 1.2.1.11]

Name of this pathway: Monobactam biosynthesis - Nitrosococcus wardiae
KEGG pathway nwr00261
Class: Metabolism > Biosynthesis of other secondary metabolites

Monobactams are beta-lactam antibiotics containing a monocyclic beta-lactam nucleus, which is structurally different from penicillin and cephalosporin core structures with another fused ring. This diagram shows biosynthesis of nocardicin A, a naturally occurring monobactam, via the pentapeptide formed by condensation of L-4-hydroxyphenylglycine (L-pHPG), L-arginine and L-serine. Other naturally occurring monobactams are also shown but the biosynthetic pathway is not yet fully characterized. Sulfazecin and other 3-aminomonobactamic acid derivatives are derived from serine or threonine, and tabtoxinine-beta-lactam is a phytotoxin. Aztreonam, a synthetic monobactam originally isolated as SQ 26,180 from Chromobacterium violaceum, is the first clinically used monobactam.
